Glycosylphosphatidylinositol-anchor biosynthesis in Encephalitozoon romaleae SJ-2008

Class: Glycolipid biosynthesis. Proteins placed by automatic annotation (unreviewed entries).

Other members. Genes: EROM_090940 (I7AG42), EROM_091490 (I7AG84), EROM_031120 (I7AM32), EROM_080220 (I7ANS9), EROM_050700 (I7ARK0), EROM_090040 (I7AT44)
